Organism: Xenopus tropicalis. Proteins placed by automatic annotation (unreviewed entries).

Sub-pathway: N-acetyl-alpha-D-glucosamine 1-phosphate from alpha-D-glucosamine 6-phosphate (route I)
Step 1 of 2: glucosamine-phosphate N-acetyltransferase (EC 2.3.1.4). Genes: MGC88872 (Q6DJC3), gnpnat1 (TNeu015g02.1-001, A0A803KIV8)
  D-glucosamine 6-phosphate + acetyl-CoA = N-acetyl-D-glucosamine 6-phosphate + CoA + H(+) [RHEA:10292]
Step 2 of 2: phosphoacetylglucosamine mutase (EC 5.4.2.3). Genes: pgm3 (B2GU36)
  N-acetyl-alpha-D-glucosamine 1-phosphate = N-acetyl-D-glucosamine 6-phosphate [RHEA:23804]

Sub-pathway: alpha-D-glucosamine 6-phosphate from D-fructose 6-phosphate
Step 1 of 1: glutamine--fructose-6-phosphate transaminase (isomerizing) (EC 2.6.1.16). Genes: gfpt1 (B1H1E9), gfpt2 (A0A6I8PZU9)
  D-fructose 6-phosphate + L-glutamine = D-glucosamine 6-phosphate + L-glutamate [RHEA:13237]

Not placed at a step:
Other members. Genes: pgm3 (A0A8J0QD51), gnpnat1 (A0A8J0QGM2)

Pathway: UDP-N-acetyl-alpha-D-glucosamine biosynthesis (nucleotide-sugar biosynthesis) in Xenopus tropicalis.
